Organism: Mus musculus (translated from human by orthology)

Regulation collected from pathway and interaction resources:
Transcription factors without a cited paper, each regulates transcription of [this gene product]: E2f1 [PAZAR, RegNetwork, TRED, DoRothEA confidence A]

Target: Slc35g1
Identifier: Q8BY79
Protein name: Solute carrier family 35 member G1